Organism: Conservatibacter flavescens. Proteins placed by automatic annotation (unreviewed entries).

Sub-pathway: prephenate from chorismate
Step 1 of 1: chorismate mutase (EC 5.4.99.5); prephenate dehydrogenase (EC 1.3.1.12). Genes: CVP05_01285 (A0A2M8S5T1)
  chorismate = prephenate [RHEA:13897]
  prephenate + NAD(+) = 3-(4-hydroxyphenyl)pyruvate + CO2 + NADH [RHEA:13869]
Step 1 of 1: chorismate mutase (EC 5.4.99.5); prephenate dehydratase (EC 4.2.1.51). Genes: pheA (CVP05_04020, A0A2M8S439)
  chorismate = prephenate [RHEA:13897]
  prephenate + H(+) = 3-phenylpyruvate + CO2 + H2O [RHEA:21648]

Pathway: prephenate biosynthesis (metabolic intermediate biosynthesis) in Conservatibacter flavescens.
